Amino acids and related molecules in Novosphingobium pentaromativorans US6 1
Subsystem of EMBL GEMs Novosphingobium pentaromativorans US6 1, a genome-scale metabolic model of Novosphingobium pentaromativorans US6 1. It holds 13 reactions and 8 genes.
The model file names no subsystems; reactions are grouped by the subsystem or pathway that their identifiers have in BiGG, VMH, KEGG or MetaCyc, so a group may be only a fragment of its pathway.

- N2-Acetyl-L-ornithine + H2O → Acetate + L Ornithine in the cytosol. Acetylornithine deacetylase (EC 3.5.1.14, 3.5.1.16), encoded by WP_007013626.1.
- H2O + N6 Acetyl LL 2 6 diaminopimelate ⇌ LL-2,6-Diaminoheptanedioate + Acetate in the cytosol. N6 acetyl LL 2 6 diaminoheptanedioate amidohydrolase, encoded by WP_007011091.1.
- Carbamoyl phosphate + L Ornithine ⇌ L-Citrulline + H+ + Phosphate in the cytosol. Ornithine carbamoyltransferase (EC 2.1.3.3), encoded by WP_007012856.1.
- Acetyl-CoA + H2O + 2,3,4,5-Tetrahydrodipicolinate → CoA + N Acetyl L 2 amino 6 oxopimelate in the cytosol. Tetrahydrodipicolinate acetyltransferase (EC 2.3.1.-, 2.3.1.89), encoded by WP_052117978.1.
- L-Glutamate + N Acetyl L 2 amino 6 oxopimelate → 2-Oxoglutarate + N6 Acetyl LL 2 6 diaminopimelate in the cytosol. Acetyl L L diaminopimelate aminotransferase, no gene assigned.
- (R)-2,3-Dihydroxy-3-methylpentanoate → H2O + R 2 Oxo 3 methylpentanoate in the cytosol. Dihydroxy acid dehydratase  2 3 dihydroxy 3 methylpentanoate, no gene assigned.
- H2O + L-Isoleucine + NAD+ ⇌ H+ + NADH + Ammonium + R 2 Oxo 3 methylpentanoate in the cytosol. Isoleucine dehydrogenase (EC 1.4.1.20, 1.4.1.9), encoded by WP_007014236.1.
- L-Glutamate + 3-(Imidazol-4-yl)-2-oxopropyl phosphate → 2-Oxoglutarate + H+ + L-Histidinol phosphate in the cytosol. Histidinol phosphate transaminase (EC 2.6.1.9), encoded by WP_038575854.1.
- CoA + NAD+ + S Methylmalonate semialdehyde → CO2 + NADH + Propanoyl-CoA in the cytosol. Methylmalonate semialdehyde dehydrogenase  acylating, no gene assigned.
- Reduced thioredoxin + L methionine R oxide → H2O + L-Methionine + Oxidized thioredoxin in the cytosol. L methionine R oxide reductase  trdrd, encoded by WP_038575981.1.
- Hydrogen peroxide + L-Methionine → H2O + L methionine R oxide in the cytosol. L methionine R oxide  H2O2, encoded by WP_038575981.1.
- Hydrogen peroxide + L-Methionine → H2O + L Methionine S oxide in the cytosol. L methionine S oxide reductase  H2O2, encoded by WP_007012133.1.
- Reduced thioredoxin + L Methionine S oxide → H2O + L-Methionine + Oxidized thioredoxin in the cytosol. L methionine S oxide reductase  trdrd (EC 1.8.4.13, 1.8.4.14), encoded by WP_007012133.1.

Genes: WP_007013626.1, WP_007011091.1, WP_052117978.1, WP_038575854.1, WP_007014236.1, WP_038575981.1, WP_007012133.1, WP_007012856.1